Pentose and glucuronate interconversions - Blautia luti
KEGG pathway blui00040
Organism: Blautia luti (Prokaryotes > Bacteria > Clostridia > Blautia)
Derived from the reference map by orthology, which does not show that the pathway is active here.
Only part of this genome's gene assignments is listed here.
Class: Metabolism > Carbohydrate metabolism

## Reactions
- D-Glucuronate <=> L-Gulonate. L-Gulonate + NADP+ <=> D-Glucuronate + NADPH + H+ (R01481, EC 1.1.1.2). Catalysed by alcohol dehydrogenase (NADP+): Blut17040_26670.
- Xylitol <=> D-Xylulose. Xylitol + NAD+ <=> D-Xylulose + NADH + H+ (R01896, EC 1.1.1.14). Catalysed by L-iditol 2-dehydrogenase: Blut17040_26680, Blut17040_26890, Blut17040_29410.
- D-Xylulose <=> D-Xylulose 5-phosphate. ATP + D-Xylulose <=> ADP + D-Xylulose 5-phosphate (R01639, EC 2.7.1.17). Catalysed by xylulokinase: xylB_1 (Blut17040_03580), xylB_2 (Blut17040_26690).
- D-Fructuronate <=> D-Mannonate. D-Mannonate + NAD+ <=> D-Fructuronate + NADH + H+ (R02454, EC 1.1.1.57). Catalysed by fructuronate reductase: Blut17040_29010.
- L-Xylulose <=> L-Xylulose 1-phosphate. ATP + L-Xylulose <=> ADP + L-Xylulose 1-phosphate (R01902, EC 2.7.1.5). Catalysed by rhamnulokinase: rhaB (Blut17040_26580).
- L-Xylulose 1-phosphate <=> Glycerone phosphate + Glycolaldehyde (R01785, EC 4.1.2.19). Catalysed by rhamnulose-1-phosphate aldolase: rhaD (Blut17040_01880).
- D-Ribulose 5-phosphate <=> D-Xylulose 5-phosphate (R01529, EC 5.1.3.1). Catalysed by ribulose-phosphate 3-epimerase: rpe (Blut17040_27750).
- D-Arabinose <=> D-Ribulose (R01577, EC 5.3.1.3). Catalysed by L-fucose/D-arabinose isomerase: fucI (Blut17040_26750).
- D-Ribulose 1-phosphate <=> Glycerone phosphate + Glycolaldehyde (R12696, EC 4.1.2.17). Catalysed by L-fuculose-phosphate aldolase: Blut17040_26910.
- L-Arabinose <=> L-Ribulose (R01761, EC 5.3.1.4). Catalysed by L-arabinose isomerase: araA (Blut17040_03650).
- L-Ribulose 5-phosphate <=> D-Xylulose 5-phosphate (R05850, EC 5.1.3.4). Catalysed by L-ribulose-5-phosphate 4-epimerase: Blut17040_00880.
